MapMan bin: Solute transport > carrier-mediated transport > MPC pyruvate carrier complex > component MPC2
Species: Glycine max
Database: MapMan bin assignment (MapMan store resource 533)
Identifier: 24.2.22.2
Parent bin: Solute transport > carrier-mediated transport > MPC pyruvate carrier complex

Genes assigned to this bin (2):
- LOC100306167 (uncharacterized LOC100306167)
- LOC100500320 (mitochondrial pyruvate carrier 2-like)
